MapMan bin: Multi-process regulation > phosphatidylinositol and inositol phosphate system > biosynthesis > inositol phosphate kinase activities > inositol polyphosphate multikinase (IPK2)
Species: Physcomitrium patens
Database: MapMan bin assignment (PLAZA 5.0)
Identifier: 27.5.1.5.2
Parent bin: Multi-process regulation > phosphatidylinositol and inositol phosphate system > biosynthesis > inositol phosphate kinase activities

Genes assigned to this bin (1):
- LOC112287121 (inositol polyphosphate multikinase alpha)
